# Benzoate degradation - Citrifermentans bremense
KEGG pathway gbn00362
Organism: Citrifermentans bremense (Prokaryotes > Bacteria > Thermodesulfobacteriota > Citrifermentans)
Genes are placed on KEGG's reference pathway by orthology. The organism may not use every step.
Class: Metabolism > Xenobiotics biodegradation and metabolism

Benzoyl-CoA degradation, benzoyl-CoA => 3-hydroxypimeloyl-CoA (module M00541, partly present)
(1) Benzoyl-CoA => Cyclohexa-1,5-diene-1-carbonyl-CoA. Benzoyl-CoA + Reduced acceptor <=> Cyclohexa-1,5-diene-1-carbonyl-CoA + Acceptor (R10961, EC 1.3.-.-). Catalysed by benzoyl-CoA reductase subunit BamB: GEOBRER4_29780; benzoyl-CoA reductase subunit BamC: GEOBRER4_16380, GEOBRER4_29770.
(2) Cyclohexa-1,5-diene-1-carbonyl-CoA <=> 6-Hydroxycyclohex-1-ene-1-carbonyl-CoA. Reaction R05597. No gene is listed for this step.
(3) 6-Hydroxycyclohex-1-ene-1-carbonyl-CoA => 6-Oxocyclohex-1-ene-1-carbonyl-CoA. 6-Hydroxycyclohex-1-ene-1-carbonyl-CoA + NAD+ <=> 6-Oxocyclohex-1-ene-1-carbonyl-CoA + NADH + H+ (R05581, EC 1.1.1.368). Catalysed by 6-hydroxycyclohex-1-ene-1-carbonyl-CoA dehydrogenase: adhA (GEOBRER4_29910).
(4) 6-Oxocyclohex-1-ene-1-carbonyl-CoA => 3-Hydroxypimeloyl-CoA. Reaction R05594. No gene is listed for this step.

Further reactions
- 2-Carboxy-2,5-dihydro-5-oxofuran-2-acetate <=> 2-Oxo-2,3-dihydrofuran-5-acetate. 2-Carboxy-2,5-dihydro-5-oxofuran-2-acetate <=> 2-Oxo-2,3-dihydrofuran-5-acetate + CO2 (R03470, EC 4.1.1.44). Catalysed by 4-carboxymuconolactone decarboxylase: GEOBRER4_19690.
- (S)-3-Hydroxybutanoyl-CoA => Acetoacetyl-CoA. (S)-3-Hydroxybutanoyl-CoA + NADP+ <=> Acetoacetyl-CoA + NADPH + H+ (R01976, EC 1.1.1.157). Catalysed by 3-hydroxybutyryl-CoA dehydrogenase: hbdA (GEOBRER4_29620).
- Acetoacetyl-CoA => Acetyl-CoA. 2 Acetyl-CoA <=> CoA + Acetoacetyl-CoA (R00238, EC 2.3.1.9). Catalysed by acetyl-CoA C-acetyltransferase: thlA_1 (GEOBRER4_13880), thlA_2 (GEOBRER4_29630).
- Glutaryl-CoA => Glutaconyl-1-CoA. Glutaryl-CoA + Acceptor <=> Glutaconyl-1-CoA + Reduced acceptor (R05579, EC 1.3.99.32). Catalysed by glutaryl-CoA dehydrogenase (non-decarboxylating): GEOBRER4_29700.
- Glutaconyl-1-CoA => Crotonoyl-CoA. Glutaconyl-1-CoA <=> Crotonoyl-CoA + CO2 (R03028, EC 7.2.4.5). Catalysed by glutaconyl-CoA decarboxylase subunit alpha: GEOBRER4_29690.
